Ptpn7
Organism: Mus musculus (translated from human by orthology)
Evidence: text mining, prediction, high-throughput screens or automatic expansion of pathway diagrams; not curated as such by hand
Identifier: Q8BUM3
Protein name: Tyrosine-protein phosphatase non-receptor type 7

Text-mined or predicted regulation:
1. Gsk3b (Glycogen synthase kinase-3 beta) acts on Ptpn7 [NetworKIN; PMID 17570479]
2. Mapk9 (Mitogen-activated protein kinase 9) acts on Ptpn7 [NetworKIN; PMID 17570479]
3. Rps6ka3 (Ribosomal protein S6 kinase alpha-3) acts on Ptpn7 [NetworKIN; PMID 17570479]
4. Transcription factors without a cited paper, each regulates transcription of Ptpn7: Cebpb, Ep300, Fos, Fosl1, Gtf2b, Jun, Junb, Jund, Mafk, Max, Mxi1, Myc, Polr3a, Rad21, Rfx5, Smarca4, Smarcc1, Smc3, Spi1, Tbp, Tfap2c, Usf2 [ENCODE-distal]; Ctcf, Ets1, Znf263 [PAZAR, DoRothEA confidence D]; E2f1 [RegNetwork, TRED, DoRothEA confidence D]; Ebf1 [ENCODE-proximal]; Egr1 [ENCODE-distal, ENCODE-proximal, PAZAR, DoRothEA confidence D]; Gata2 [HOCOMOCO, PAZAR, DoRothEA confidence C]; Gata3 [ARACNe-GTEx, HOCOMOCO, PAZAR, DoRothEA confidence B]; Irf2, Irf9, Klf13, Smad5, Tfdp1, Zbtb11, Zfp644, Znf639 [ReMap, DoRothEA confidence D]
5. Phosphorylation at Ser44 by Rps6ka3 [KEA; PMID 17570479]
6. Phosphorylation at Thr66 by Mapk9 [KEA; PMID 17570479]
7. Phosphorylation at Ser93 by Gsk3b [KEA; PMID 17570479]; Mapk9 [KEA; PMID 17570479]